Receptor: A0A3L6DCL9
Organism: Zea mays

Ligands in cell-cell communication lists:
1. A0A1D6HKK8: listed by PlantPhoneDB; from orthologs
2. A0A1D6KR63: listed by PlantPhoneDB; from orthologs
3. A0A1D6P233: listed by PlantPhoneDB; from orthologs
4. A0A3L6EFQ6: listed by PlantPhoneDB; from orthologs
5. A0A3L6F1Y4: listed by PlantPhoneDB; from orthologs
6. A0A3L6FD98: listed by PlantPhoneDB; from orthologs
7. A0A3L6FFX6: listed by PlantPhoneDB; from orthologs
8. B4F999: listed by PlantPhoneDB; from orthologs
9. B4FTD0: listed by PlantPhoneDB; from orthologs
10. B6SZ55: listed by PlantPhoneDB; from orthologs
11. B6T3I3: listed by PlantPhoneDB; from orthologs
12. C0P789: listed by PlantPhoneDB; from orthologs
13. K7TRU9: listed by PlantPhoneDB; from orthologs
14. LOC100282094: listed by PlantPhoneDB; from orthologs
15. LOC103627746: listed by PlantPhoneDB; from orthologs
16. Q1EPX7: listed by PlantPhoneDB; from orthologs
17. lac4: listed by PlantPhoneDB; from orthologs